RNA polymerase in Halioglobus maricola IMCC14385

Genome GCF_009388985.1 (Gammaproteobacteria); 7 of 16 orthologous groups present.

- RpoA, DNA-directed RNA polymerase, alpha subunit/40 kD subunit (COG0202): EY643_RS15865 (WP_153240144.1, 334 aa)
- RpoB, DNA-directed RNA polymerase, beta subunit/140 kD subunit (COG0085): EY643_RS03140 (WP_152660836.1, 1357 aa)
- RpoC, DNA-directed RNA polymerase, beta' subunit/160 kD subunit (COG0086): EY643_RS03145 (WP_152660837.1, 1405 aa)
- RpoD, DNA-directed RNA polymerase, sigma subunit (sigma70/sigma32) (COG0568): EY643_RS01615 (WP_152660566.1, 604 aa), EY643_RS07625 (WP_152661639.1, 333 aa), EY643_RS14580 (WP_153239918.1, 437 aa), EY643_RS19160 (WP_153240763.1, 285 aa)
- RpoE, DNA-directed RNA polymerase specialized sigma subunit, sigma24 family (COG1595): EY643_RS00500 (WP_153240844.1, 180 aa), EY643_RS03500 (WP_205743139.1, 197 aa), EY643_RS07220 (WP_152661569.1, 167 aa), EY643_RS12150 (WP_153239493.1, 196 aa), EY643_RS13125 (WP_153239663.1, 194 aa), EY643_RS15155 (WP_153240019.1, 161 aa)
- RpoN, DNA-directed RNA polymerase specialized sigma subunit, sigma54 homolog (COG1508): EY643_RS04435 (WP_152661056.1, 495 aa)
- RpoZ, DNA-directed RNA polymerase, subunit K/omega (COG1758): EY643_RS19265 (WP_153240782.1, 88 aa)
Not found in this genome: RpoE (COG3343), RpoEps (COG5503), RpoF (COG1460), FliA (COG1191), RPB5 (COG2012), RPB7 (COG1095), RPB9 (COG1594), RPB11 (COG1761), RPC10 (COG1996)
